Predicted complex INPP4A-NXF3-NXT2-SORCS2
Organism: Homo sapiens
Complex Portal accession: CPX-25272

Components:
1. INPP4A (Inositol polyphosphate-4-phosphatase type I A, UniProt Q96PE3)
2. SORCS2 (VPS10 domain-containing receptor SorCS2, UniProt Q96PQ0)
3. NXF3 (Nuclear RNA export factor 3, UniProt Q9H4D5)
4. NXT2 (NTF2-related export protein 2, UniProt Q9NPJ8)

hu.MAP: huMAP3_14781.1
Evidence: machine learning method evidence used in automatic assertion (ECO:0008004)